Lipoprotein biosynthesis (N-acyl transfer) in Guyparkeria halophila

Class: Protein modification. Proteins placed by automatic annotation (unreviewed entries).

Member: apolipoprotein N-acyltransferase (EC 2.3.1.269). Genes: lnt (GM160_06015, A0A6I6CWI4)
  N-terminal S-1,2-diacyl-sn-glyceryl-L-cysteinyl-[lipoprotein] + a glycerophospholipid = N-acyl-S-1,2-diacyl-sn-glyceryl-L-cysteinyl-[lipoprotein] + a 2-acyl-sn-glycero-3-phospholipid + H(+) [RHEA:48228]
